2341080.3 (emmamglass/ProbioticsAndWomensHealth): Drug metabolism - other enzymes
Organism: Mycobacterium pseudokansasii
11 reactions and 16 genes.
The model file names no subsystems; reactions are grouped by the subsystem or pathway that their identifiers have in BiGG, VMH, KEGG or MetaCyc, so a group may be only a fragment of its pathway.
The model names genes by KEGG entries, such as dau:Daud_2046. These are probably homologs, not this organism's own genes.

1. 5'-deoxy-5-fluorocytidine aminohydrolase (rxn11749_c), EC 3.5.4.5
   5'-Deoxy-5-fluorocytidine + H2O + H+ ⇌ Doxifluridine + NH3  (cytosol)
   Genes: dau:Daud_2046 or mkn:MKAN_20765

2. 5-fluorouridine:phosphate alpha-D-ribosyltransferase (rxn11757_c), EC 2.4.2.3
   5-FU + Ribose 1-phosphate → 5-Fluorouridine + Phosphate  (cytosol)
   Genes: svl:Strvi_0203

3. acetyl-CoA:acetylhydrazine N-acetyltransferase (rxn11778_c), EC 2.3.1.5
   Acetylhydrazine + Acetyl-CoA → Diacetylhydrazine + CoA  (cytosol)
   Genes: mkn:MKAN_12065

4. acetyl-CoA: isoniazid N-acetyltransferase (rxn11776_c), EC 2.3.1.5
   Isoniazid + Acetyl-CoA → N-Acetylisoniazid + CoA  (cytosol)
   Genes: mkn:MKAN_12065

5. 5'-deoxy-5-fluorouridine:phosphate deoxy-alpha-D-ribosyltransferase (rxn11750_c), EC 2.4.2.4
   5-Deoxyribose-1-phosphate + 5-FU → Phosphate + Doxifluridine  (cytosol)
   Genes: mkn:MKAN_20785

6. 5-fluorodeoxyuridine:phosphate deoxy-alpha-D-ribosyltransferase (rxn11758_c), EC 2.4.2.4
   deoxyribose-1-phosphate + 5-FU → Floxuridine + Phosphate  (cytosol)
   Genes: mkn:MKAN_20785

7. 6-Methylthiopurine 5'-Monophosphate Ribonucleotide:Diphosphate Phospho-D-Ribosyltransferase (rxn11766_c), EC 2.4.2.8
   6-Methylmercaptopurine + PRPP ⇌ 6-Methylthioinosine-5'-monophosphate + PPi + H+  (cytosol)
   Genes: mkn:MKAN_12530 or mxe:MYXE_04530

8. 6-Thioinosine 5'-Monophosphate:Diphosphate Phospho-D-Ribosyltransferase (rxn11765_c), EC 2.4.2.8
   Mercaptopurine + PRPP ⇌ 6-Thioinosine 5'-monophosphate + PPi + H+  (cytosol)
   Genes: mkn:MKAN_12530 or mxe:MYXE_04530

9. 6-thioinosine 5'-monophosphate:NAD+ oxidoreductase (rxn11768_c), EC 1.1.1.205
   6-Thioinosine 5'-monophosphate + H2O + NAD ⇌ 6-Thioxanthine 5'-monophosphate + NADH + H+  (cytosol)
   Genes: mfv:Mfer_0194 or mkn:MKAN_00415 or aeb:C6I20_01815 or mkn:MKAN_20290 or paby:Ga0080574_TMP4507 or mkn:MKAN_20295 or pth:PTH_0801 or cau:Caur_0616

10. 6-Thioxanthine 5'-Monophosphate:L-Glutamine Amido-Ligase (Amp-Forming) (rxn11772_c), EC 6.3.5.2
   H2O + ATP + L-Glutamine + 6-Thioxanthine 5'-monophosphate ⇌ 6-Thioguanosine monophosphate + PPi + AMP + L-Glutamate + 3 H+  (cytosol)
   Genes: mkn:MKAN_20355

11. 6-Thioguanosine Monophosphate:Diphosphate Phospho-D-Ribosyltransferase (rxn11773_c), EC 2.4.2.8
   Thioguanine + PRPP ⇌ PPi + H+ + 6-Thioguanosine monophosphate  (cytosol)
   Genes: mkn:MKAN_12530 or mxe:MYXE_04530

Genes: mfv:Mfer_0194, mkn:MKAN_00415, aeb:C6I20_01815, mkn:MKAN_20290, paby:Ga0080574_TMP4507, mkn:MKAN_20295, pth:PTH_0801, cau:Caur_0616, dau:Daud_2046, mkn:MKAN_20765, svl:Strvi_0203, mkn:MKAN_12065, mkn:MKAN_20785, mkn:MKAN_20355, mkn:MKAN_12530, mxe:MYXE_04530